1-deoxy-D-xylulose 5-phosphate biosynthesis in Fervidobacterium nodosum Rt17-B1

Class: Metabolic intermediate biosynthesis. Proteins placed by automatic annotation (unreviewed entries).

Sub-pathway: 1-deoxy-D-xylulose 5-phosphate from D-glyceraldehyde 3-phosphate and pyruvate
Step 1 of 1: 1-deoxy-D-xylulose-5-phosphate synthase (EC 2.2.1.7). Genes: dxs (Fnod_1517, A7HN77)
  D-glyceraldehyde 3-phosphate + pyruvate + H(+) = 1-deoxy-D-xylulose 5-phosphate + CO2 [RHEA:12605]
